Organism: Polymorphospora rubra. Proteins placed by automatic annotation (unreviewed entries).

Other members. Genes: Prubr_12000 (A0A810MW23)

Pathway: methylamine degradation (one-carbon metabolism) in Polymorphospora rubra.
